Organism: Rhodobacter capsulatus SB 1003, genome GCF_000021865.1 (Alphaproteobacteria); 11 of 21 orthologous groups of one pathway present.

- TufA, Translation elongation factor EF-Tu, a GTPase (COG0050): RCAP_RS00740 (WP_013065894.1, 391 aa)
- Pth, Peptidyl-tRNA hydrolase (COG0193; EC 3.1.1.29): RCAP_RS15075 (WP_013068748.1, 229 aa)
  an N-acyl-L-alpha-aminoacyl-tRNA + H2O = an N-acyl-L-amino acid + a tRNA + H(+)
- PrfA, Protein chain release factor RF1 (COG0216): RCAP_RS13305 (WP_013068395.1, 351 aa)
- Efp, Translation elongation factor P (EF-P)/translation initiation factor 5A (eIF-5A) (COG0231): RCAP_RS13230 (WP_013068380.1, 189 aa)
- Tsf, Translation elongation factor EF-Ts (COG0264): RCAP_RS09040 (WP_013067546.1, 302 aa)
- InfC, Translation initiation factor IF-3 (COG0290): RCAP_RS07880 (WP_238530252.1, 153 aa)
- InfA, Translation initiation factor IF-1 (COG0361): RCAP_RS12635 (WP_013068259.1, 72 aa)
- FusA, Translation elongation factor EF-G, a GTPase (COG0480): RCAP_RS01525 (WP_013066042.1, 708 aa), RCAP_RS07405 (WP_013067219.1, 626 aa)
- InfB, Translation initiation factor IF-2, a GTPase (COG0532): RCAP_RS01115 (WP_013065962.1, 841 aa)
- PrfB, Protein chain release factor PrfB (COG1186): RCAP_RS07665 (WP_013067271.1, 375 aa), RCAP_RS17185 (WP_013069170.1, 140 aa)
- PrfC, Peptide chain release factor RF-3 (COG4108): RCAP_RS11475 (WP_013068031.1, 531 aa)
Not found in this genome: SUI1 (COG0023), SUI2 (COG1093), GCD2 (COG1184), eRF1 (COG1503), GCD7 (COG1601), TIF6 (COG1976), EFB1 (COG2092), SelB (COG3276), TEF1 (COG5256), GCD11 (COG5257)

Pathway or system: Translation factors.
